Pathway: Phosphonate and phosphinate metabolism - Mus pahari (shrew mouse)
KEGG pathway mpah00440
Organism: Mus pahari (shrew mouse) (Eukaryotes > Animals > Mammals > Rodents)
The steps and any description are KEGG's general ones. This genome's genes are matched to them by orthology.
Class: Metabolism > Metabolism of other amino acids

Reactions:
* 2-Aminoethylphosphonate => CMP-2-aminoethylphosphonate. CTP + 2-Aminoethylphosphonate <=> Diphosphate + CMP-2-aminoethylphosphonate (R04247, EC 2.7.7.14). Catalysed by ethanolamine-phosphate cytidylyltransferase: Pcyt2 (110331397).
* CMP-2-aminoethylphosphonate => Diacylglyceryl-2-aminoethylphosphonate. CMP-2-aminoethylphosphonate + 1,2-Diacyl-sn-glycerol <=> CMP + Diacylglyceryl-2-aminoethylphosphonate (R04920, EC 2.7.8.1). Catalysed by ethanolaminephosphotransferase: Selenoi (110324444); choline/ethanolamine phosphotransferase: Cept1 (110320080).
* N-Trimethyl-2-aminoethylphosphonate => CMP-N-trimethyl-2-aminoethylphosphonate. CTP + N-Trimethyl-2-aminoethylphosphonate <=> Diphosphate + CMP-N-trimethyl-2-aminoethylphosphonate (R02590, EC 2.7.7.15). Catalysed by choline-phosphate cytidylyltransferase: Pcyt1b (110313519), Pcyt1a (110329551).
* CMP-N-trimethyl-2-aminoethylphosphonate => Diacylglyceryl-N-trimethyl-2-aminoethylphosphonate. CMP-N-trimethyl-2-aminoethylphosphonate + 1,2-Diacyl-sn-glycerol <=> CMP + Diacylglyceryl-N-trimethyl-2-aminoethylphosphonate (R04922, EC 2.7.8.2). Catalysed by diacylglycerol cholinephosphotransferase: Chpt1 (110326383); choline/ethanolamine phosphotransferase: Cept1.
